Organism: Solanum tuberosum
Source: MapMan bin assignment (Mercator4 v7, UniTato)

Genes assigned to this bin (1):
- Soltu.DM.02G006260

MapMan bin: RNA processing > RNA pseudouridylation > stand-alone pseudouridine synthase activities > RNA pseudouridine synthase *(PUS5)
Identifier: 15.6.1.7
Parent bin: RNA processing > RNA pseudouridylation > stand-alone pseudouridine synthase activities
